Ampd3
Organism: Mus musculus (translated from human by orthology)
Identifier: O08739
Protein name: AMP deaminase 3

Regulation collected from pathway and interaction resources:
- Ar (Androgen receptor) regulates transcription of Ampd3 [HTRIdb; PMID 20610535]
- Foxp3 (Forkhead box protein P3) regulates transcription of Ampd3 [HTRIdb; PMID 20554955]
- Myc (Myc proto-oncogene protein) induces transcription of Ampd3 [DoRothEA-A, HTRI, HTRIdb, ReMap, RegNetwork, TRED, DoRothEA confidence A; PMID 12695333]
- Transcription factors without a cited paper, each regulates transcription of Ampd3: E2f1 [PAZAR, RegNetwork, TRED, DoRothEA confidence A]